Organism: Dioscorea dumetorum
Source: MapMan bin assignment (PLAZA 5.0)

Genes assigned to this bin (11):
DDU132G0014, DDU272G0440, DDU424G0023, DDU444G0158, DDU521G0163, DDU534G0007, DDU556G0806, DDU556G1362, DDU693G0374, DDU693G0901, DDU785G0002

MapMan bin: RNA processing > RNA modification > mRNA methylation > N6-methyladenosine methylation reading > methylation reader (ECT)
Identifier: 16.5.8.2.1
Parent bin: RNA processing > RNA modification > mRNA methylation > N6-methyladenosine methylation reading
